# Citrate cycle (TCA cycle) - Halioglobus maricola
KEGG pathway halc00020
Organism: Halioglobus maricola (Prokaryotes > Bacteria > other Gammaproteobacteria > Halioglobus)
Projected from a reference pathway through KEGG orthologs, so not all of it need apply to this organism.
Class: Metabolism > Carbohydrate metabolism

The citrate cycle (TCA cycle, Krebs cycle) is an important aerobic pathway for the final steps of the oxidation of carbohydrates and fatty acids. The cycle starts with acetyl-CoA, the activated form of acetate, derived from glycolysis and pyruvate oxidation for carbohydrates and from beta oxidation of fatty acids. The two-carbon acetyl group in acetyl-CoA is transferred to the four-carbon compound of oxaloacetate to form the six-carbon compound of citrate. In a series of reactions two carbons in citrate are oxidized to CO2 and the reaction pathway supplies NADH for use in the oxidative phosphorylation and other metabolic processes. The pathway also supplies important precursor metabolites including 2-oxoglutarate. At the end of the cycle the remaining four-carbon part is transformed back to oxaloacetate. According to the genome sequence data, many organisms seem to lack genes for the full cycle, but contain genes for specific segments.

## Citrate cycle (TCA cycle, Krebs cycle) (module M00009, complete in this genome)
(1) Acetyl-CoA + Oxaloacetate <=> Citrate. Citrate + CoA <=> Acetyl-CoA + H2O + Oxaloacetate (R00351, EC 2.3.3.1). Catalysed by citrate synthase: gltA (EY643_10535), EY643_17835.
(2) Citrate <=> Isocitrate. Citrate <=> cis-Aconitate + H2O (R01325, EC 4.2.1.3). Catalysed by aconitate hydratase 2 / 2-methylisocitrate dehydratase: EY643_11185. Then: Isocitrate <=> cis-Aconitate + H2O (R01900, EC 4.2.1.3). Catalysed by aconitate hydratase 2 / 2-methylisocitrate dehydratase: EY643_11185. Alternatively: Citrate <=> Isocitrate (R01324, EC 4.2.1.3). Catalysed by aconitate hydratase 2 / 2-methylisocitrate dehydratase: EY643_11185.
(3) Isocitrate => 2-Oxoglutarate. Isocitrate + NADP+ <=> Oxalosuccinate + NADPH + H+ (R01899, EC 1.1.1.42). Catalysed by isocitrate dehydrogenase: EY643_10205, EY643_13135. Then: Oxalosuccinate <=> 2-Oxoglutarate + CO2 (R00268, EC 1.1.1.42). Catalysed by isocitrate dehydrogenase: EY643_10205, EY643_13135. Alternatively: Isocitrate + NADP+ <=> 2-Oxoglutarate + CO2 + NADPH + H+ (R00267, EC 1.1.1.42). Catalysed by isocitrate dehydrogenase: EY643_10205, EY643_13135.
(4) 2-Oxoglutarate + Enzyme N6-(lipoyl)lysine => [Dihydrolipoyllysine-residue succinyltransferase] S-succinyldihydrolipoyllysine. 2-Oxoglutarate + Thiamin diphosphate <=> 3-Carboxy-1-hydroxypropyl-ThPP + CO2 (R00621, EC 1.2.4.2). Catalysed by 2-oxoglutarate dehydrogenase E1 component: EY643_10510. Then: 3-Carboxy-1-hydroxypropyl-ThPP + Enzyme N6-(lipoyl)lysine <=> [Dihydrolipoyllysine-residue succinyltransferase] S-succinyldihydrolipoyllysine + Thiamin diphosphate (R03316, EC 1.2.4.2). Catalysed by 2-oxoglutarate dehydrogenase E1 component: EY643_10510. Alternatively: 2-Oxoglutarate + Enzyme N6-(lipoyl)lysine <=> [Dihydrolipoyllysine-residue succinyltransferase] S-succinyldihydrolipoyllysine + CO2 (R01700, EC 1.2.4.2). Catalysed by 2-oxoglutarate dehydrogenase E1 component: EY643_10510.
(5) [Dihydrolipoyllysine-residue succinyltransferase] S-succinyldihydrolipoyllysine <=> Succinyl-CoA + Enzyme N6-(dihydrolipoyl)lysine. Succinyl-CoA + Enzyme N6-(dihydrolipoyl)lysine <=> CoA + [Dihydrolipoyllysine-residue succinyltransferase] S-succinyldihydrolipoyllysine (R02570, EC 2.3.1.61). Catalysed by 2-oxoglutarate dehydrogenase E2 component (dihydrolipoamide succinyltransferase): odhB (EY643_10505).
(6) Enzyme N6-(dihydrolipoyl)lysine <=> Enzyme N6-(lipoyl)lysine. Enzyme N6-(dihydrolipoyl)lysine + NAD+ <=> Enzyme N6-(lipoyl)lysine + NADH + H+ (R07618, EC 1.8.1.4). Catalysed by dihydrolipoyl dehydrogenase: lpdA (EY643_10500).
* Alternative to steps 4-5: 2-Oxoglutarate <=> Succinyl-CoA. 2 Reduced ferredoxin + Succinyl-CoA + CO2 + 2 H+ <=> 2 Oxidized ferredoxin + 2-Oxoglutarate + CoA (R01197, EC 1.2.7.11, 1.2.7.3). Catalysed by 2-oxoglutarate/2-oxoacid ferredoxin oxidoreductase subunit alpha: EY643_10610, EY643_17200; 2-oxoglutarate/2-oxoacid ferredoxin oxidoreductase subunit beta: EY643_10605, EY643_17195.
(7) Succinyl-CoA <=> Succinate. ATP + Succinate + CoA <=> ADP + Orthophosphate + Succinyl-CoA (R00405, EC 6.2.1.5). Catalysed by succinyl-CoA synthetase alpha subunit: sucD (EY643_10490); succinyl-CoA synthetase beta subunit: EY643_10495.
(8) Succinate <=> Fumarate. Quinone + Succinate <=> Hydroquinone + Fumarate (R02164, EC 1.3.5.1). Catalysed by succinate dehydrogenase flavoprotein subunit: EY643_12455; succinate dehydrogenase flavoprotein subunit: EY643_10520; succinate dehydrogenase iron-sulfur subunit: EY643_10515; succinate dehydrogenase cytochrome b subunit: sdhC (EY643_10530); succinate dehydrogenase membrane anchor subunit: sdhD (EY643_10525); succinate dehydrogenase iron-sulfur subunit: EY643_12460; succinate dehydrogenase subunit C: EY643_12450.
(9) Fumarate <=> (S)-Malate. (S)-Malate <=> Fumarate + H2O (R01082, EC 4.2.1.2). Catalysed by fumarate hydratase, class I: EY643_03725.
(10) (S)-Malate <=> Oxaloacetate. (S)-Malate + NAD+ <=> Oxaloacetate + NADH + H+ (R00342, EC 1.1.1.37). Catalysed by malate dehydrogenase: EY643_09460.

## Pyruvate oxidation, pyruvate => acetyl-CoA (module M00307, complete in this genome)
(1) Pyruvate + Thiamin diphosphate => 2-(alpha-Hydroxyethyl)thiamine diphosphate. Pyruvate + Thiamin diphosphate <=> 2-(alpha-Hydroxyethyl)thiamine diphosphate + CO2 (R00014, EC 1.2.4.1). Catalysed by pyruvate dehydrogenase E1 component: aceE (EY643_12770), aceE (EY643_14315), aceE (EY643_16925).
(2) 2-(alpha-Hydroxyethyl)thiamine diphosphate + Enzyme N6-(lipoyl)lysine <=> [Dihydrolipoyllysine-residue acetyltransferase] S-acetyldihydrolipoyllysine + Thiamin diphosphate (R03270, EC 1.2.4.1). Catalysed by pyruvate dehydrogenase E1 component: aceE.
(3) [Dihydrolipoyllysine-residue acetyltransferase] S-acetyldihydrolipoyllysine <=> Acetyl-CoA + Enzyme N6-(dihydrolipoyl)lysine. Acetyl-CoA + Enzyme N6-(dihydrolipoyl)lysine <=> CoA + [Dihydrolipoyllysine-residue acetyltransferase] S-acetyldihydrolipoyllysine (R02569, EC 2.3.1.12). Catalysed by pyruvate dehydrogenase E2 component (dihydrolipoyllysine-residue acetyltransferase): EY643_04985, aceF (EY643_14310), EY643_16930.
* Alternative to steps 1-3: Pyruvate => Acetyl-CoA. Pyruvate + CoA + NAD+ <=> Acetyl-CoA + CO2 + NADH + H+ (R00209, EC 1.2.1.104). Catalysed by pyruvate dehydrogenase E1 component: aceE; dihydrolipoyl dehydrogenase: lpdA; pyruvate dehydrogenase E2 component (dihydrolipoyllysine-residue acetyltransferase): EY643_04985, aceF, EY643_16930. Alternatively: 2 Reduced ferredoxin + Acetyl-CoA + CO2 + 2 H+ <=> 2 Oxidized ferredoxin + Pyruvate + CoA (R01196, EC 1.2.7.1, 1.2.7.11). Catalysed by 2-oxoglutarate/2-oxoacid ferredoxin oxidoreductase subunit alpha: EY643_10610, EY643_17200; 2-oxoglutarate/2-oxoacid ferredoxin oxidoreductase subunit beta: EY643_10605, EY643_17195; pyruvate-ferredoxin/flavodoxin oxidoreductase: nifJ (EY643_09385). Alternatively: Pyruvate + CoA + Oxidized flavodoxin <=> Acetyl-CoA + CO2 + Reduced flavodoxin (R10866, EC 1.2.8.1). Catalysed by pyruvate-ferredoxin/flavodoxin oxidoreductase: nifJ.
(4) Enzyme N6-(dihydrolipoyl)lysine <=> Enzyme N6-(lipoyl)lysine. Reaction R07618 (lpdA), as in step 6 of module M00009.

## Further reactions
* Oxaloacetate => Phosphoenolpyruvate. ATP + Oxaloacetate <=> ADP + Phosphoenolpyruvate + CO2 (R00341, EC 4.1.1.49). Catalysed by phosphoenolpyruvate carboxykinase (ATP): EY643_15610.

## Modules complete in this genome
* Citrate cycle, first carbon oxidation, oxaloacetate => 2-oxoglutarate (M00010)
* Citrate cycle, second carbon oxidation, 2-oxoglutarate => oxaloacetate (M00011)
* Citrate cycle (TCA cycle, Krebs cycle) (M00009)
* Pyruvate oxidation, pyruvate => acetyl-CoA (M00307)
